Ether lipid metabolism in Pseudoalteromonas sp. (strain SM9913)
Subsystem of Path2Models BMID000000141765, a genome-scale metabolic model of Pseudoalteromonas sp. (strain SM9913). It holds 4 reactions and 1 gene.
The model assigns no subsystems; reactions are grouped by the KEGG pathway of their KEGG reaction, so a group may be only a fragment of its pathway. Arrows are two-way because the pipeline did not curate directions.

1. Plasmanylcholine 2-acylhydrolase (MNXR47457_i), EC 3.1.1.4
   1-alkyl-sn-glycero-3-phosphocholine + fatty acid anion ⇌ 2-acyl-1-alkyl-sn-glycero-3-phosphocholine + H2O  (intracellular)
   Genes: PSM_A0193

2. Acyl-CoA:1-alkyl-sn-glycero-3-phosphocholine O-acyltransferase (MNXR7814_i), EC 2.3.1.23, 2.3.1.63
   1-alkyl-sn-glycero-3-phosphocholine + acyl-CoA ⇌ CoA + 2-acyl-1-alkyl-sn-glycero-3-phosphocholine  (intracellular)
   Genes: PSM_A0193

3. Plasmenylethanolamine 2-acylhydrolase (MNXR36416_i), EC 3.1.1.4
   1-(alk-1-enyl)-sn-glycero-3-phosphoethanolamine + fatty acid anion ⇌ 1-(alk-1-enyl)-2-acyl-sn-glycero-3-phosphoethanolamine + H2O  (intracellular)
   Genes: PSM_A0193

4. Acyl-CoA:1-alkenylglycerophosphoethanolamine O-acyltransferase (MNXR26371_i), EC 2.3.1.121
   CoA + 1-(alk-1-enyl)-2-acyl-sn-glycero-3-phosphoethanolamine ⇌ acyl-CoA + 1-(alk-1-enyl)-sn-glycero-3-phosphoethanolamine  (intracellular)
   Genes: PSM_A0193